IMP biosynthesis via salvage pathway in Leptospira ryugenii

Class: Purine metabolism. Proteins placed by automatic annotation (unreviewed entries).

Sub-pathway: IMP from hypoxanthine
Step 1 of 1: hypoxanthine phosphoribosyltransferase (EC 2.4.2.8). Genes: hpt (LPTSP4_31650, A0A2P2E413)
  IMP + diphosphate = hypoxanthine + 5-phospho-alpha-D-ribose 1-diphosphate [RHEA:17973]
  GMP + diphosphate = guanine + 5-phospho-alpha-D-ribose 1-diphosphate [RHEA:25424]
